# RNA biosynthesis > transcriptional regulation > transcription factor (E2F)

Organism: Oropetium thomaeum
Source: MapMan bin assignment (PLAZA 5.0)

Genes assigned to this bin (6):
Ot_Chr1_g04152, Ot_Chr1_g11375, Ot_Chr2_g10910, Ot_Chr2_g15961, Ot_Chr6_g08647, Ot_Chr6_g23835

Identifier: 15.5.10
Parent bin: RNA biosynthesis > transcriptional regulation
